Gut microbiome atlas model msp_0296: Drug metabolism - cytochrome P450
Organism: unclassified Roseburia (metagenomic species pangenome msp_0296)
3 reactions.
The model file names no subsystems; reactions are grouped by the subsystem or pathway that their identifiers have in BiGG, VMH, KEGG or MetaCyc, so a group may be only a fragment of its pathway.

- H2O + O2 + Didemethylcitalopram => NH3 + H2O2 + Citalopram aldehyde in the cytosol. didemethylcitalopram:oxygen (EC 1.4.3.4), no gene assigned.
- H2O + O2 + Citalopram => H2O2 + (CH3)2NH + Citalopram aldehyde in the cytosol. Citalopram:oxygen oxidoreductase(deaminating)(flavin-containing) (EC 1.4.3.4), no gene assigned.
- H2O + O2 + Demethylcitalopram => H2O2 + Methanamine + Citalopram aldehyde in the cytosol. Demethylcitalopram:oxygen (EC 1.4.3.4), no gene assigned.